# Vesicle trafficking > post-Golgi trafficking > target membrane fusion > membrane fusion complexes > R-type SNARE longin components > VAMP7-group component

Organism: Gossypium hirsutum
Source: MapMan bin assignment (PLAZA 5.0)

Genes assigned to this bin (36):
Gohir.A01G032700, Gohir.A05G014200, Gohir.A05G144600, Gohir.A05G287200, Gohir.A06G053700, Gohir.A07G029200, Gohir.A07G156100, Gohir.A08G006000, Gohir.A08G046900, Gohir.A09G052400, Gohir.A09G052500, Gohir.A09G096700, Gohir.A09G203000, Gohir.A09G239600, Gohir.A10G045100, Gohir.A10G122200, Gohir.A11G136600, Gohir.A13G181200, Gohir.D01G023478, Gohir.D05G015300, Gohir.D05G057800, Gohir.D05G146900, Gohir.D05G288300, Gohir.D06G052800, Gohir.D07G033200,
Gohir.D07G162400, Gohir.D08G016300, Gohir.D08G057300, Gohir.D09G052966, Gohir.D09G096500, Gohir.D09G197100, Gohir.D09G240500, Gohir.D10G046400, Gohir.D10G143800, Gohir.D11G142900, Gohir.D13G189000

Identifier: 22.3.5.1.5.1
Parent bin: Vesicle trafficking > post-Golgi trafficking > target membrane fusion > membrane fusion complexes > R-type SNARE longin components
